One subsystem of EMBL GEMs Sedimenticola selenatireducens DSM 17993, a genome-scale metabolic model of Sedimenticola selenatireducens DSM 17993: 20 reactions and 18 genes.
The model file names no subsystems; reactions are grouped by the subsystem or pathway that their identifiers have in BiGG, VMH, KEGG or MetaCyc, so a group may be only a fragment of its pathway.

reaction | equation | compartment | EC | gene rule | PMID
3-hydroxyisobutyryl-CoA hydrolase | H2O + (S)-3-Hydroxyisobutyryl-CoA → CoA + H+ + 3-Hydroxy-2-methylpropanoate | cytosol | 3.1.2.4 | WP_051302013.1 | -
3-hydroxyisobutyrate dehydrogenase | NAD+ + 3-Hydroxy-2-methylpropanoate → H+ + NADH + (S)-Methylmalonate semialdehyde | cytosol | 1.1.1.35 | - | -
Acetolactate synthase | H+ + 2 Pyruvate → (S)-2-Acetolactate + CO2 | cytosol | 2.2.1.6 | (WP_029135044.1 and WP_029135045.1) or (WP_037375517.1 and WP_051302371.1) | -
Ketol-acid reductoisomerase (2,3-dihydroxy-3-methylbutanoate) | (R)-2,3-Dihydroxy-3-methylbutanoate + NADP+ ⇌ (S)-2-Acetolactate + H+ + NADPH | cytosol | 1.1.1.86 | WP_029135046.1 | -
Acyl CoA dehydrogenase  isobutyryl CoA | O2 + 2 Isobutyryl-CoA → 2 H2O + 2 2-Methylprop-2-enoyl-CoA | cytosol | 1.3.99.2 | WP_051302601.1 | -
Dihydroxy-acid dehydratase (2,3-dihydroxy-3-methylbutanoate) | (R)-2,3-Dihydroxy-3-methylbutanoate → 3-Methyl-2-oxobutanoate + H2O | cytosol | 4.2.1.9 | WP_029131996.1 or WP_029133802.1 | -
2-isopropylmalate synthase | 3-Methyl-2-oxobutanoate + Acetyl-CoA + H2O → 3-Carboxy-3-hydroxy-4-methylpentanoate + CoA + H+ | cytosol | 2.3.3.13 | WP_029132663.1 or WP_029135047.1 | -
2-isopropylmalate hydratase | 2-Isopropylmaleate + H2O ⇌ 3-Carboxy-3-hydroxy-4-methylpentanoate | cytosol | 4.2.1.33 | WP_029132620.1 or (WP_029132620.1 and WP_029132621.1) | -
Valine dehydrogenase | H2O + NAD+ + L-Valine ⇌ 3-Methyl-2-oxobutanoate + H+ + NADH + Ammonium | cytosol | 1.4.1.23, 1.4.1.9 | WP_029132669.1 | -
Valine transaminase | 2-Oxoglutarate + L-Valine ⇌ 3-Methyl-2-oxobutanoate + L-Glutamate | cytosol | 2.6.1.6 | WP_029134555.1 | -
Isoleucine transaminase | 2-Oxoglutarate + L-Isoleucine ⇌ (S)-3-Methyl-2-oxopentanoate + L-Glutamate | cytosol | 2.6.1.42 | WP_029134555.1 | -
Leucine transaminase (irreversible) | 4-Methyl-2-oxopentanoate + L-Glutamate → 2-Oxoglutarate + L-Leucine | cytosol | 2.6.1.67 | WP_029134555.1 | -
L leucine dehydrogenase | H2O + L-Leucine + NAD+ ⇌ 4-Methyl-2-oxopentanoate + H+ + NADH + Ammonium | cytosol | 1.4.1.9 | WP_029132669.1 | -
3-isopropylmalate dehydrogenase | 3-Carboxy-2-hydroxy-4-methylpentanoate + NAD+ → 3-Carboxy-4-methyl-2-oxopentanoate + H+ + NADH | cytosol | 1.1.1.85 | WP_029132623.1 | -
2-Oxo-4-methyl-3-carboxypentanoate decarboxylation | 3-Carboxy-4-methyl-2-oxopentanoate + H+ → 4-Methyl-2-oxopentanoate + CO2 | cytosol | 1.1.1.85 | none (spontaneous) | -
3-isopropylmalate dehydratase | 3-Carboxy-2-hydroxy-4-methylpentanoate ⇌ 2-Isopropylmaleate + H2O | cytosol | 4.2.1.33 | WP_029132620.1 or (WP_029132620.1 and WP_029132621.1) | -
L-threonine deaminase | L-Threonine → 2-Oxobutanoate + Ammonium | cytosol | 4.3.1.19 | WP_029134570.1 or WP_029134699.1 | -
2-aceto-2-hydroxybutanoate synthase | 2-Oxobutanoate + H+ + Pyruvate → (S)-2-Aceto-2-hydroxybutanoate + CO2 | cytosol | 2.2.1.6 | (WP_029135044.1 and WP_029135045.1) or (WP_037375517.1 and WP_051302371.1) | -
Ketol-acid reductoisomerase (2-Acetolactate) | (S)-2-Aceto-2-hydroxybutanoate + H+ + NADPH ⇌ (R)-2,3-Dihydroxy-3-methylpentanoate + NADP+ | cytosol | 1.1.1.86 | WP_029135046.1 | -
Dihydroxy-acid dehydratase (2,3-dihydroxy-3-methylpentanoate) | (R)-2,3-Dihydroxy-3-methylpentanoate → (S)-3-Methyl-2-oxopentanoate + H2O | cytosol | 4.2.1.9 | WP_029131996.1 or WP_029133802.1 | -

Subsystem: Valine, leucine, and isoleucine metabolism